# Oerskovia sp. KBS0722

Carbohydrate-active enzymes of this genome, by CAZy family (locus or protein name [GenBank protein]).
Taxonomy ID: 1179673
Lineage: cellular organisms; Bacteria; Bacillati; Actinomycetota; Actinomycetes; Micrococcales; Cellulomonadaceae; Oerskovia; unclassified Oerskovia
Glycoside Hydrolases (GH) in 66 proteins; GlycosylTransferases (GT) in 45 proteins; Carbohydrate Esterases (CE) in 4 proteins; Auxiliary Activitys (AA) in 2 proteins; Carbohydrate-Binding Modules (CBM) in 27 proteins

GH1
  FFI11_001940 [QDW61447.1]
  FFI11_013315 [QDW63358.1]
  FFI11_017560 [QDW64071.1]
  FFI11_018270 [QDW64189.1]
GH2
  FFI11_006445 [QDW62222.1]
  FFI11_013310 [QDW63357.1]
  FFI11_017475 [QDW64796.1]
GH3
  FFI11_005735 [QDW62100.1]
  FFI11_004680 [QDW61913.1]
  FFI11_004585 [QDW61896.1]
  FFI11_012095 [QDW63159.1]
  FFI11_017035 [QDW63988.1]
  FFI11_011020 [QDW62985.1]
  FFI11_012875 [QDW63282.1]
  FFI11_012885 [QDW63284.1]
  FFI11_010050 [QDW62835.1]
  FFI11_012860 [QDW63280.1]
  FFI11_010045 (fragment) [QDW64600.1]
  FFI11_006885 (fragment) [QDW64528.1]
GH5
  FFI11_001335 [QDW61336.1]
GH6
  FFI11_019170 [QDW64345.1]
GH13
  FFI11_013285 (GtfA) (fragment) [QDW63354.1]
  FFI11_015550 [QDW63732.1]
  FFI11_017465 (TreS) (fragment) [QDW64057.1]
  FFI11_018355 [QDW64204.1]
  FFI11_017460 [QDW64056.1]
  FFI11_015525 [QDW64749.1]
GH13+CBM25+CBM20
  FFI11_018745 [QDW64271.1]
GH13+CBM48+GH13
  FFI11_009195 (PulA) [QDW62701.1]
GH15
  FFI11_004185 [QDW61824.1]
  FFI11_000240 [QDW61165.1]
  FFI11_018550 [QDW64237.1]
GH16
  FFI11_009235 [QDW62707.1]
GH18+CBM5
  FFI11_000755 [QDW61243.1]
  FFI11_007345 [QDW64534.1]
  FFI11_008520 [QDW64565.1]
GH18+CBM5+CBM5
  FFI11_001280 [QDW61327.1]
  FFI11_000735 [QDW61239.1]
GH19
  FFI11_004820 [QDW61939.1]
GH20
  FFI11_009495 [QDW62752.1]
  FFI11_019065 [QDW64329.1]
  FFI11_018370 [QDW64207.1]
GH26
  FFI11_009240 [QDW64574.1]
GH31
  FFI11_004180 [QDW61823.1]
  FFI11_017565 (YicI) [QDW64072.1]
GH33
  FFI11_015855 [QDW63780.1]
  FFI11_014185 [QDW63506.1]
GH35
  FFI11_001305 [QDW61330.1]
  FFI11_002440 (fragment) [QDW64437.1]
GH36
  FFI11_001295 [QDW61329.1]
GH38
  FFI11_013345 [QDW63363.1]
GH43+CBM91
  FFI11_004685 [QDW61914.1]
GH65
  FFI11_017355 [QDW64037.1]
GH77
  FFI11_010680 (MalQ) [QDW62930.1]
GH94
  FFI11_005755 [QDW62103.1]
  FFI11_001915 [QDW61442.1]
GH101+CBM51
  FFI11_002435 [QDW61529.1]
GH184
  FFI11_016705 [QDW63931.1]
GHnc
  FFI11_018825 [QDW64287.1]
  FFI11_013350 [QDW63364.1]
GT2
  FFI11_004050 [QDW61798.1]
  FFI11_014460 [QDW63548.1]
  FFI11_012870 [QDW63281.1]
  FFI11_015090 [QDW63656.1]
  FFI11_009250 [QDW62709.1]
  FFI11_018895 [QDW64300.1]
  FFI11_018140 [QDW64165.1]
  FFI11_005325 [QDW64489.1]
  FFI11_018890 [QDW64299.1]
  FFI11_000005 [QDW64370.1]
  FFI11_018175 [QDW64815.1]
  FFI11_018110 [QDW64159.1]
  FFI11_018100 [QDW64814.1]
  FFI11_018170 [QDW64171.1]
  FFI11_010835 [QDW64624.1]
GT4
  FFI11_012250 (GlgA) [QDW63186.1]
  FFI11_014075 [QDW63487.1]
  FFI11_009015 [QDW62666.1]
  FFI11_019305 [QDW64365.1]
  FFI11_019330 [QDW64368.1]
  FFI11_018145 [QDW64166.1]
  FFI11_018930 [QDW64306.1]
  FFI11_018815 [QDW64285.1]
  FFI11_018920 [QDW64304.1]
  FFI11_018915 [QDW64829.1]
  FFI11_019310 [QDW64366.1]
  FFI11_018910 [QDW64303.1]
  FFI11_018850 [QDW64291.1]
  FFI11_000445 (MshA) [QDW64383.1]
  FFI11_018820 [QDW64286.1]
GT4+GT2
  FFI11_018900 [QDW64301.1]
GT9
  FFI11_018085 [QDW64155.1]
GT20
  FFI11_000300 (OtsA) [QDW61173.1]
GT28
  FFI11_011695 (MurG) [QDW63096.1]
GT35
  FFI11_017455 [QDW64055.1]
GT39
  FFI11_019060 [QDW64328.1]
GT51
  FFI11_000845 [QDW61257.1]
  FFI11_001470 [QDW61362.1]
  FFI11_003640 [QDW61736.1]
GT119
  FFI11_011690 [QDW64651.1]
  FFI11_003855 [QDW61768.1]
GTnc
  FFI11_015070 (fragment) [QDW63652.1]
  FFI11_018835 [QDW64288.1]
  FFI11_018035 [QDW64148.1]
CE4
  FFI11_004550 [QDW61889.1]
CE9
  FFI11_017590 [QDW64077.1]
CE14
  FFI11_016760 [QDW63940.1]
  FFI11_018445 (McA) [QDW64819.1]
AA10+CBM5
  FFI11_001535 [QDW61373.1]
  FFI11_001540 [QDW61374.1]
CBM5+CBM5
  FFI11_003505 [QDW61713.1]
CBM5+GH19
  FFI11_004885 [QDW61952.1]
  FFI11_018490 [QDW64227.1]
CBM6
  FFI11_004025 [QDW61795.1]
  FFI11_017295 [QDW64789.1]
CBM6+CBM108+CBMnc+CBMnc
  FFI11_017250 [QDW64022.1]
CBM35
  FFI11_009310 [QDW64576.1]
CBM48+GH13
  FFI11_014300 (fragment) [QDW63520.1]
  FFI11_014295 (GlgX) [QDW63519.1]
  FFI11_017430 (GlgX) [QDW64795.1]
  FFI11_017480 (GlgB) [QDW64059.1]
CBM50
  FFI11_011560 [QDW63074.1]
  FFI11_017875 [QDW64123.1]